Pentose and glucuronate interconversions - Brachybacterium saurashtrense
KEGG pathway bsau00040
Organism: Brachybacterium saurashtrense (Prokaryotes > Bacteria > Actinomycetota > Brachybacterium)
Projected from a reference pathway through KEGG orthologs, so not all of it need apply to this organism.
Class: Metabolism > Carbohydrate metabolism

## Reactions
- UDP-glucose <=> UDP-glucuronate. UDP-glucose + H2O + 2 NAD+ <=> UDP-glucuronate + 2 NADH + 2 H+ (R00286, EC 1.1.1.22). Catalysed by UDPglucose 6-dehydrogenase: DWV08_11000.
- beta-D-Glucuronoside => D-Glucuronate. H2O + beta-D-Glucuronoside <=> D-Glucuronate + Alcohol (R01478, EC 3.2.1.31). Catalysed by beta-glucuronidase: DWV08_16565.
- Xylitol <=> D-Xylulose. Xylitol + NAD+ <=> D-Xylulose + NADH + H+ (R01896, EC 1.1.1.9). Catalysed by D-xylulose reductase: DWV08_05395.
- D-Xylulose <=> D-Xylulose 5-phosphate. ATP + D-Xylulose <=> ADP + D-Xylulose 5-phosphate (R01639, EC 2.7.1.17). Catalysed by xylulokinase: xylB (DWV08_14935), DWV08_00005, DWV08_00055, DWV08_12650.
- D-Glucose 1-phosphate => UDP-glucose. UTP + D-Glucose 1-phosphate <=> Diphosphate + UDP-glucose (R00289, EC 2.7.7.9). Catalysed by UTP--glucose-1-phosphate uridylyltransferase: DWV08_06155.
- D-Glucuronate <=> D-Fructuronate (R01482, EC 5.3.1.12). Catalysed by glucuronate isomerase: DWV08_13355.
- D-Fructuronate <=> D-Mannonate. D-Mannonate + NAD+ <=> D-Fructuronate + NADH + H+ (R02454, EC 1.1.1.57). Catalysed by fructuronate reductase: DWV08_14850, DWV08_13350.
- D-Galacturonate <=> D-Tagaturonate (R01983, EC 5.3.1.12). Catalysed by glucuronate isomerase: DWV08_13355.
- L-Xylulose <=> L-Xylulose 1-phosphate. ATP + L-Xylulose <=> ADP + L-Xylulose 1-phosphate (R01902, EC 2.7.1.5). Catalysed by rhamnulokinase: DWV08_12435.
- L-Xylulose <=> L-Lyxose (R01906, EC 5.3.1.-). Catalysed by L-rhamnose isomerase / sugar isomerase: rhaI (DWV08_12425).
- 2,5-Dioxopentanoate => 2-Oxoglutarate. 2,5-Dioxopentanoate + NADP+ + H2O <=> 2-Oxoglutarate + NADPH + H+ (R00264, EC 1.2.1.26). Catalysed by 2,5-dioxopentanoate dehydrogenase: DWV08_06055.
- D-Xylose <=> D-Xylulose (R01432, EC 5.3.1.5). Catalysed by xylose isomerase: DWV08_14930.
- Xylitol => D-Xylose. Xylitol + Oxygen <=> D-Xylose + Hydrogen peroxide (R07152, EC 1.1.3.41). Catalysed by alditol oxidase: DWV08_12335.
- D-Tagaturonate <=> D-Fructuronate (R11624, EC 5.1.2.7). Catalysed by tagaturonate epimerase: DWV08_00905.
- D-Ribulose 5-phosphate <=> D-Xylulose 5-phosphate (R01529, EC 5.1.3.1). Catalysed by ribulose-phosphate 3-epimerase: rpe (DWV08_05545).
- L-Arabinose <=> L-Ribulose (R01761, EC 5.3.1.4). Catalysed by L-arabinose isomerase: DWV08_12330.
- L-Ribulose 5-phosphate <=> D-Xylulose 5-phosphate (R05850, EC 5.1.3.4). Catalysed by L-ribulose-5-phosphate 4-epimerase: DWV08_12325.
